Glycerophospholipid metabolism - Rhizobium oryzihabitans
KEGG pathway roy00564
Organism: Rhizobium oryzihabitans (Prokaryotes > Bacteria > Alphaproteobacteria > Rhizobium)
Derived from the reference map by orthology, which does not show that the pathway is active here.
Class: Metabolism > Lipid metabolism

[Phosphatidylcholine (PC) biosynthesis, PE => PC (module M00091, complete in this genome)]
1) Phosphatidylethanolamine => Phosphatidyl-N-methylethanolamine. S-Adenosyl-L-methionine + Phosphatidylethanolamine <=> S-Adenosyl-L-homocysteine + Phosphatidyl-N-methylethanolamine (R02056, EC 2.1.1.17). Catalysed by phosphatidylethanolamine/phosphatidyl-N-methylethanolamine N-methyltransferase: G3A56_09960.
2) Phosphatidyl-N-methylethanolamine => Phosphatidyl-N-dimethylethanolamine. S-Adenosyl-L-methionine + Phosphatidyl-N-methylethanolamine <=> S-Adenosyl-L-homocysteine + Phosphatidyl-N-dimethylethanolamine (R03424, EC 2.1.1.71). Catalysed by phosphatidylethanolamine/phosphatidyl-N-methylethanolamine N-methyltransferase: G3A56_09960.
3) Phosphatidyl-N-dimethylethanolamine => Phosphatidylcholine. S-Adenosyl-L-methionine + Phosphatidyl-N-dimethylethanolamine <=> S-Adenosyl-L-homocysteine + Phosphatidylcholine (R01320, EC 2.1.1.71). Catalysed by phosphatidylethanolamine/phosphatidyl-N-methylethanolamine N-methyltransferase: G3A56_09960.

[Phosphatidylethanolamine (PE) biosynthesis, PA => PS => PE (module M00093, complete in this genome)]
1) Phosphatidate => CDP-diacylglycerol. CTP + Phosphatidate <=> Diphosphate + CDP-diacylglycerol (R01799, EC 2.7.7.41). Catalysed by phosphatidate cytidylyltransferase: G3A56_04020.
2) CDP-diacylglycerol => Phosphatidylserine. CDP-diacylglycerol + L-Serine <=> CMP + Phosphatidylserine (R01800, EC 2.7.8.8). Catalysed by CDP-diacylglycerol---serine O-phosphatidyltransferase: pssA (G3A56_05530).
3) Phosphatidylserine => Phosphatidylethanolamine. Phosphatidylserine <=> Phosphatidylethanolamine + CO2 (R02055, EC 4.1.1.65). Catalysed by phosphatidylserine decarboxylase: G3A56_05525.

[Further reactions]
* 1,2-Diacyl-sn-glycerol => Phosphatidate. ATP + 1,2-Diacyl-sn-glycerol <=> ADP + Phosphatidate (R02240, EC 2.7.1.107). Catalysed by diacylglycerol kinase (ATP): G3A56_00625.
* 1,2-Diacyl-sn-glycerol => Diacylglycerylhomoserine. 1,2-Diacyl-sn-glycerol + S-Adenosyl-L-methionine <=> Diacylglycerylhomoserine + 5'-Methylthioadenosine (R09072). Catalysed by S-adenosylmethionine-diacylglycerol 3-amino-3-carboxypropyl transferase: G3A56_15350.
* Diacylglycerylhomoserine => Diacylglyceryl-N,N,N-trimethylhomoserine. Diacylglycerylhomoserine + 3 S-Adenosyl-L-methionine <=> Diacylglyceryl-N,N,N-trimethylhomoserine + 3 S-Adenosyl-L-homocysteine (R09073). Catalysed by S-adenosylmethionine-diacylgycerolhomoserine-N-methlytransferase: G3A56_15345.
* sn-Glycero-3-phosphocholine => sn-Glycerol 3-phosphate + Choline. sn-Glycero-3-phosphocholine + H2O <=> Choline + sn-Glycerol 3-phosphate (R01030, EC 3.1.4.46). Catalysed by glycerophosphoryl diester phosphodiesterase: G3A56_19580, G3A56_24685.
* sn-Glycerol 3-phosphate <=> Glycerone phosphate. sn-Glycerol 3-phosphate + NAD+ <=> Glycerone phosphate + NADH + H+ (R00842, EC 1.1.1.94). Catalysed by glycerol-3-phosphate dehydrogenase (NAD(P)+): G3A56_12525.
* 1-Acyl-sn-glycerol 3-phosphate => Phosphatidate. Phosphatidate + CoA <=> 1-Acyl-sn-glycerol 3-phosphate + Acyl-CoA (R02241, EC 2.3.1.51). Catalysed by 1-acyl-sn-glycerol-3-phosphate acyltransferase: G3A56_19825.
* sn-Glycerol 3-phosphate <=> Glycerone phosphate. sn-Glycerol 3-phosphate + NADP+ <=> Glycerone phosphate + NADPH + H+ (R00844, EC 1.1.1.94). Catalysed by glycerol-3-phosphate dehydrogenase (NAD(P)+): G3A56_12525.
* sn-Glycerol 3-phosphate <=> Glycerone phosphate. sn-Glycerol 3-phosphate + FAD <=> Glycerone phosphate + FADH2 (R00848, EC 1.1.5.3). Catalysed by glycerol-3-phosphate dehydrogenase: G3A56_19680, G3A56_21385, G3A56_21490.
* sn-Glycerol 3-phosphate => 1-Acyl-sn-glycerol 3-phosphate. Acyl phosphate + sn-Glycerol 3-phosphate <=> 1-Acyl-sn-glycerol 3-phosphate + Orthophosphate (R12241, EC 2.3.1.275). Catalysed by acyl phosphate:glycerol-3-phosphate acyltransferase: plsY (G3A56_04380).
* sn-Glycero-3-phosphoethanolamine => Ethanolamine + sn-Glycerol 3-phosphate. sn-Glycero-3-phosphoethanolamine + H2O <=> Ethanolamine + sn-Glycerol 3-phosphate (R01470, EC 3.1.4.46). Catalysed by glycerophosphoryl diester phosphodiesterase: G3A56_19580, G3A56_24685.
* CDP-diacylglycerol => Phosphatidylglycerophosphate. CDP-diacylglycerol + sn-Glycerol 3-phosphate <=> CMP + Phosphatidylglycerophosphate (R01801, EC 2.7.8.5). Catalysed by CDP-diacylglycerol---glycerol-3-phosphate 3-phosphatidyltransferase: pgsA (G3A56_05195).
* Phosphatidylglycerol => Cardiolipin. 2 Phosphatidylglycerol <=> Cardiolipin + Glycerol (R07390, EC 2.7.8.-). Catalysed by cardiolipin synthase A/B: G3A56_13520.
* Phosphatidylglycerol => Cardiolipin. Phosphatidylglycerol + Phosphatidylethanolamine <=> Cardiolipin + Ethanolamine (R11062, EC 2.7.8.-). Catalysed by cardiolipin synthase C: G3A56_02995.
* CDP-diacylglycerol => Phosphatidylcholine. CDP-diacylglycerol + Choline <=> CMP + Phosphatidylcholine (R05794, EC 2.7.8.24). Catalysed by phosphatidylcholine synthase: G3A56_01130.

[Other genes on the map]
* G3A56_21435: alpha/beta hydrolase [K01048; EC 3.1.1.5]

[Modules complete in this genome]
* Phosphatidylcholine (PC) biosynthesis, PE => PC (M00091)
* Phosphatidylethanolamine (PE) biosynthesis, PA => PS => PE (M00093)
